# FGFR1
Organism: Callithrix jacchus

Ligands in cell-cell communication lists:
1. ANOS1: listed by ConnectomeDB2025; inferred from the human pair; PMID 19696444
2. CCN2: listed by ConnectomeDB2025; inferred from the human pair; PMID 21914781
3. CDH1: listed by ConnectomeDB2025; inferred from the human pair; PMID 26420260
4. ENSCJAG00000063647: listed by ConnectomeDB2025; inferred from the human pair; PMID 9558385
5. ENSCJAG00000075128: listed by ConnectomeDB2025; inferred from the human pair; PMID 10336501, 11032250, 16597617, 22442730, 24509440, 8663044, 8756477
6. FAM3B: listed by ConnectomeDB2025; inferred from the human pair; PMID 33975953
7. FGF10: listed by ConnectomeDB2025; inferred from the human pair; PMID 16597617
8. FGF16: listed by ConnectomeDB2025; inferred from the human pair; PMID 16597617
9. FGF17: listed by ConnectomeDB2025; inferred from the human pair; PMID 10381577, 16597617
10. FGF18: listed by ConnectomeDB2025; inferred from the human pair; PMID 16597617
11. FGF19: listed by ConnectomeDB2025; inferred from the human pair; PMID 16597617, 22442730
12. FGF2: listed by ConnectomeDB2025; inferred from the human pair; PMID 10950949, 21914781, 24509440
13. FGF20: listed by ConnectomeDB2025; inferred from the human pair; PMID 15621532, 16597617
14. FGF21: listed by ConnectomeDB2025; inferred from the human pair; PMID 16597617
15. FGF22: listed by ConnectomeDB2025; inferred from the human pair; PMID 16597617
16. FGF23: listed by ConnectomeDB2025; inferred from the human pair; PMID 16081635, 16597617
17. FGF3: listed by ConnectomeDB2025; inferred from the human pair; PMID 7592624, 8663044
18. FGF4: listed by ConnectomeDB2025; inferred from the human pair; PMID 11486033
19. FGF5: listed by ConnectomeDB2025; inferred from the human pair; PMID 8386828, 8663044
20. FGF6: listed by ConnectomeDB2025; inferred from the human pair; PMID 8663044
21. FGF7: listed by ConnectomeDB2025; inferred from the human pair; PMID 16597617
22. FGF8: listed by ConnectomeDB2025; inferred from the human pair; PMID 16597617, 8290257
23. FGF9: listed by ConnectomeDB2025; inferred from the human pair; PMID 16597617, 8663044
24. GREM1: listed by ConnectomeDB2025; inferred from the human pair; PMID 35624341
25. L1CAM: listed by ConnectomeDB2025; inferred from the human pair; PMID 18222703
26. MMP2: listed by ConnectomeDB2025; inferred from the human pair; PMID 8692946
27. NCAM1: listed by ConnectomeDB2025; inferred from the human pair; PMID 12121226
28. NECTIN1: listed by ConnectomeDB2025; inferred from the human pair; PMID 22955284